# Chromatin organisation > DNA methylation > cytosine methylation reader activities > methylation reader (MBD1-4/12)

Organism: Coffea canephora
Source: MapMan bin assignment (PLAZA 5.0)

Genes assigned to this bin (2):
- Cc00_g20200
- Cc00_g00460

Identifier: 12.5.4.1
Parent bin: Chromatin organisation > DNA methylation > cytosine methylation reader activities
